L-proline biosynthesis in Pediococcus cellicola

Class: Amino-acid biosynthesis. Proteins placed by automatic annotation (unreviewed entries).

Sub-pathway: L-glutamate 5-semialdehyde from L-glutamate
Step 1 of 2: glutamate 5-kinase (EC 2.7.2.11). Genes: proB (IV80_GL000831, A0A0R2IR95)
  L-glutamate + ATP = L-glutamyl 5-phosphate + ADP [RHEA:14877]
Step 2 of 2: glutamate-5-semialdehyde dehydrogenase (EC 1.2.1.41). Genes: proA (IV80_GL000830, A0A0R2J008)
  L-glutamate 5-semialdehyde + phosphate + NADP(+) = L-glutamyl 5-phosphate + NADPH + H(+) [RHEA:19541]

Sub-pathway: L-proline from L-glutamate 5-semialdehyde
Step 1 of 1: pyrroline-5-carboxylate reductase (EC 1.5.1.2). Genes: proC (IV80_GL001384, A0A0R2IXW2)
  L-proline + NAD(+) = (S)-1-pyrroline-5-carboxylate + NADH + 2 H(+) [RHEA:14105]
  L-proline + NADP(+) = (S)-1-pyrroline-5-carboxylate + NADPH + 2 H(+) [RHEA:14109]
